Organism: Arabidopsis thaliana
Source: MapMan bin assignment (PLAZA 5.0)

Genes assigned to this bin (2):
- RKF3 (receptor-like kinase in in flowers 3)
- AT1G11050 (Protein kinase superfamily protein)

MapMan bin: Protein modification > phosphorylation > TKL protein kinase superfamily > protein kinase (RKF3)
Identifier: 18.4.1.23
Parent bin: Protein modification > phosphorylation > TKL protein kinase superfamily
